Pentose phosphate pathway - Nitrobacter winogradskyi
KEGG pathway nwi00030
Organism: Nitrobacter winogradskyi (Prokaryotes > Bacteria > Alphaproteobacteria > Nitrobacter)
The steps and any description are KEGG's general ones. This genome's genes are matched to them by orthology.
Only part of this genome's gene assignments is listed here.
Class: Metabolism > Carbohydrate metabolism

## Pentose phosphate pathway (Pentose phosphate cycle) (module M00004, complete in this genome)
1. beta-D-Glucose 6-phosphate => D-Glucono-1,5-lactone 6-phosphate. beta-D-Glucose 6-phosphate + NADP+ <=> D-Glucono-1,5-lactone 6-phosphate + NADPH + H+ (R02736, EC 1.1.1.363, 1.1.1.49). Catalysed by glucose-6-phosphate 1-dehydrogenase: Nwi_2643. Alternatively: beta-D-Glucose 6-phosphate + NAD+ <=> D-Glucono-1,5-lactone 6-phosphate + NADH + H+ (R10907, EC 1.1.1.363). Catalysed by glucose-6-phosphate 1-dehydrogenase: Nwi_2643.
2. D-Glucono-1,5-lactone 6-phosphate => 6-Phospho-D-gluconate. D-Glucono-1,5-lactone 6-phosphate + H2O <=> 6-Phospho-D-gluconate (R02035, EC 3.1.1.31). Catalysed by 6-phosphogluconolactonase: Nwi_2644.
3. 6-Phospho-D-gluconate => D-Ribulose 5-phosphate. 6-Phospho-D-gluconate + NADP+ <=> D-Ribulose 5-phosphate + CO2 + NADPH + H+ (R01528, EC 1.1.1.44). Catalysed by 6-phosphogluconate dehydrogenase: Nwi_2642. Alternatively: 6-Phospho-D-gluconate + NAD+ <=> D-Ribulose 5-phosphate + CO2 + NADH + H+ (R10221, EC 1.1.1.343). Catalysed by 6-phosphogluconate dehydrogenase: Nwi_2642.
4. D-Ribulose 5-phosphate <=> D-Xylulose 5-phosphate (R01529, EC 5.1.3.1). Catalysed by ribulose-phosphate 3-epimerase: Nwi_2218.
5. From the product of step 3: D-Ribulose 5-phosphate <=> D-Ribose 5-phosphate. D-Ribose 5-phosphate <=> D-Ribulose 5-phosphate (R01056, EC 5.3.1.6). Catalysed by ribose 5-phosphate isomerase A: Nwi_1221.
6. D-Ribose 5-phosphate + D-Xylulose 5-phosphate <=> Sedoheptulose 7-phosphate + D-Glyceraldehyde 3-phosphate. Sedoheptulose 7-phosphate + D-Glyceraldehyde 3-phosphate <=> D-Ribose 5-phosphate + D-Xylulose 5-phosphate (R01641, EC 2.2.1.1). Catalysed by transketolase: Nwi_2734.
7. Sedoheptulose 7-phosphate + D-Glyceraldehyde 3-phosphate <=> D-Erythrose 4-phosphate + D-Fructose 6-phosphate (R08575, EC 2.2.1.2). Catalysed by transaldolase / glucose-6-phosphate isomerase: Nwi_2641.
8. D-Erythrose 4-phosphate + D-Xylulose 5-phosphate <=> D-Fructose 6-phosphate + D-Glyceraldehyde 3-phosphate. D-Fructose 6-phosphate + D-Glyceraldehyde 3-phosphate <=> D-Erythrose 4-phosphate + D-Xylulose 5-phosphate (R01067, EC 2.2.1.1). Catalysed by transketolase: Nwi_2734.
9. D-Fructose 6-phosphate <=> alpha-D-Glucose 6-phosphate. alpha-D-Glucose 6-phosphate <=> D-Fructose 6-phosphate (R13199, EC 5.3.1.9). Catalysed by transaldolase / glucose-6-phosphate isomerase: Nwi_2641.
10. alpha-D-Glucose 6-phosphate <=> beta-D-Glucose 6-phosphate (R02739, EC 5.3.1.9). Catalysed by transaldolase / glucose-6-phosphate isomerase: Nwi_2641.

## Further reactions
- D-Fructose 1,6-bisphosphate <=> D-Glyceraldehyde 3-phosphate. D-Fructose 1,6-bisphosphate <=> Glycerone phosphate + D-Glyceraldehyde 3-phosphate (R01068, EC 4.1.2.13). Catalysed by fructose-bisphosphate aldolase, class I: Nwi_2737; fructose-bisphosphate aldolase, class II: Nwi_2692.
- D-Ribose 5-phosphate <=> 5-Phospho-alpha-D-ribose 1-diphosphate. ATP + D-Ribose 5-phosphate <=> AMP + 5-Phospho-alpha-D-ribose 1-diphosphate (R01049, EC 2.7.6.1). Catalysed by ribose-phosphate pyrophosphokinase: Nwi_2501.
- D-Xylulose 5-phosphate => D-Glyceraldehyde 3-phosphate. D-Xylulose 5-phosphate + Orthophosphate <=> Acetyl phosphate + D-Glyceraldehyde 3-phosphate + H2O (R01621, EC 4.1.2.9). Catalysed by xylulose-5-phosphate/fructose-6-phosphate phosphoketolase: Nwi_1947.
- D-Fructose 1,6-bisphosphate => D-Fructose 6-phosphate. D-Fructose 1,6-bisphosphate + H2O <=> D-Fructose 6-phosphate + Orthophosphate (R00762, EC 3.1.3.11). Catalysed by fructose-1,6-bisphosphatase I: Nwi_2694; fructose-1,6-bisphosphatase II / sedoheptulose-1,7-bisphosphatase: Nwi_1646.
- alpha-D-Glucose 6-phosphate <=> beta-D-Fructose 6-phosphate (R02740, EC 5.3.1.9). Catalysed by transaldolase / glucose-6-phosphate isomerase: Nwi_2641.
- D-Gluconic acid => 6-Phospho-D-gluconate. ATP + D-Gluconic acid <=> ADP + 6-Phospho-D-gluconate (R01737, EC 2.7.1.12). Catalysed by gluconokinase: Nwi_2645.
- D-Glycerate => 2-Phospho-D-glycerate. D-Glycerate + ATP <=> 2-Phospho-D-glycerate + ADP (R08572, EC 2.7.1.165). Catalysed by glycerate 2-kinase: Nwi_0566.
- alpha-D-Ribose 1-phosphate <=> D-Ribose 5-phosphate (R01057, EC 5.4.2.2). Catalysed by phosphomannomutase / phosphoglucomutase: Nwi_0361.

## Modules complete in this genome
- Pentose phosphate pathway (Pentose phosphate cycle) (M00004)
- PRPP biosynthesis, ribose-5P => PRPP (M00005)
- Pentose phosphate pathway, oxidative phase, glucose-6P => ribulose-5P (M00006)
- Pentose phosphate pathway, non-oxidative phase, fructose-6P => ribose-5P (M00007)
